Generation of precursor metabolites and energy

Organism: Theobroma cacao
Source: Plant Reactome R-TCA-2961031; GO: generation of precursor metabolites and energy (GO:0006091)

Inferred computationally, by protein orthology, from the curated rice pathway; names of forms and residue numbers follow that pathway's proteins.

Part of: Metabolism and regulation
Sub-pathways:
- Mitochondrial pyruvate metabolism
- TCA cycle (plant)

Members (sub-pathways included) (19): TCM_000083, TCM_000133, TCM_000401, TCM_001136, TCM_003964, TCM_004729, TCM_005393, TCM_005948, TCM_006462, TCM_007715, TCM_017067, TCM_021441, TCM_022180, TCM_029739, TCM_030840, TCM_031715, TCM_042828, TCM_042829, TCM_046943